Pathway: Propanoate metabolism - Lentisphaerota bacterium zth2
KEGG pathway lbv00640
Organism: Lentisphaerota bacterium zth2 (Prokaryotes > Bacteria > Lentisphaerota > unclassified Lentisphaerota)
Projected from a reference pathway through KEGG orthologs, so not all of it need apply to this organism.
Only part of this genome's gene assignments is listed here.
Class: Metabolism > Carbohydrate metabolism

## Reactions
* (R)-Methylmalonyl-CoA <=> Succinyl-CoA (R00833, EC 5.4.99.2). Catalysed by methylmalonyl-CoA mutase: scpA (JYG24_03465).
* Propanoyl-CoA <=> Propionyladenylate. Propionyladenylate + CoA <=> AMP + Propanoyl-CoA (R00926, EC 6.2.1.1). Catalysed by acetyl-CoA synthetase: acs (JYG24_11320).
* Propionyladenylate <=> Propanoate. ATP + Propanoate <=> Diphosphate + Propionyladenylate (R01354, EC 6.2.1.1). Catalysed by acetyl-CoA synthetase: acs.
* Propanoyl phosphate <=> Propanoyl-CoA. Propanoyl-CoA + Orthophosphate <=> Propanoyl phosphate + CoA (R00921, EC 2.3.1.8). Catalysed by phosphate acetyltransferase: pta (JYG24_06655).
* 2-Oxobutanoate <=> Propanoyl-CoA. 2-Oxobutanoate + CoA <=> Propanoyl-CoA + Formate (R06987, EC 2.3.1.54). Catalysed by formate C-acetyltransferase: pflB (JYG24_01625).
* Enzyme N6-(dihydrolipoyl)lysine => Enzyme N6-(lipoyl)lysine. Enzyme N6-(dihydrolipoyl)lysine + NAD+ <=> Enzyme N6-(lipoyl)lysine + NADH + H+ (R07618, EC 1.8.1.4). Catalysed by dihydrolipoyl dehydrogenase: lpdA (JYG24_07675).
* Acetyl-CoA => Malonyl-CoA. ATP + Acetyl-CoA + HCO3- <=> ADP + Orthophosphate + Malonyl-CoA (R00742, EC 6.4.1.2). Catalysed by acetyl-CoA carboxylase, biotin carboxylase subunit: accC (JYG24_01010); acetyl-CoA carboxylase biotin carboxyl carrier protein: accB (JYG24_01005).
* (S)-Methylmalonyl-CoA => Propanoyl-CoA. (S)-Methylmalonyl-CoA <=> Propanoyl-CoA + CO2 (R00923, EC 4.1.1.-). Catalysed by methylmalonyl-CoA decarboxylase: scpB (JYG24_03455).
* Methylglyoxal => Hydroxyacetone. Methylglyoxal + NADPH + H+ <=> Hydroxyacetone + NADP+ (R02528, EC 1.1.1.-). Catalysed by NADP-dependent alcohol dehydrogenase: JYG24_05345.
